A KEGG organism pathway
Organism: Providencia xihuensis (Prokaryotes > Bacteria > Enterobacteria > Providencia)
Genes are placed on KEGG's reference pathway by orthology. The organism may not use every step.
Only part of this genome's gene assignments is listed here.

[Interactions and regulation (reference wiring, genes placed by orthology)]
* ampC inhibits beta-Lactam antibiotics.
* beta-Lactam antibiotics inhibits mrcA, mrdA, ftsI and tolC/ACE2AL_05815 [oprM].
* beta-Lactam antibiotics indirectly activates oppB group (oppB, oppC, oppF, ACE2AL_09960 [oppD]).
* oppB group indirectly activates nagZ.

[Genes]
* nagZ (ACE2AL_09005): beta-N-acetylhexosaminidase [K01207; EC 3.2.1.52]
* ampC (ACE2AL_01185): beta-lactamase class C [K01467; EC 3.5.2.6]
* ftsI (ACE2AL_06475): cell division protein FtsI (penicillin-binding protein 3) [K03587; EC 3.4.16.4]
* mrcA (ACE2AL_00410): penicillin-binding protein 1A [K05366; EC 2.4.99.28, 3.4.16.4]
* mrdA (ACE2AL_15385): penicillin-binding protein 2 [K05515; EC 3.4.16.4]
* oppF (ACE2AL_09965): oligopeptide transport system ATP-binding protein [K10823]
* tolC (ACE2AL_16025): outer membrane protein [K12340]
* oppB (ACE2AL_09950): oligopeptide transport system permease protein [K15581]
* oppC (ACE2AL_09955): oligopeptide transport system permease protein [K15582]
* ACE2AL_09960: ABC transporter ATP-binding protein [K15583]
* ACE2AL_05815: efflux transporter outer membrane subunit [K18139]

The pathway described above: beta-Lactam resistance - Providencia xihuensis
KEGG pathway pxh01501
Class: Human Diseases > Drug resistance: antimicrobial
